Organism: Desulfocurvibacter africanus subsp. africanus str. Walvis Bay. Proteins placed by automatic annotation (unreviewed entries).

Sub-pathway: S-adenosyl-L-methionine from L-methionine
Step 1 of 1: methionine adenosyltransferase (EC 2.5.1.6). Genes: metK (Desaf_1141, F3YXP0)
  L-methionine + ATP + H2O = S-adenosyl-L-methionine + phosphate + diphosphate [RHEA:21080]

Pathway: S-adenosyl-L-methionine biosynthesis (amino-acid biosynthesis) in Desulfocurvibacter africanus subsp. africanus str. Walvis Bay.
